A KEGG organism pathway
Organism: Nakamurella antarctica (Prokaryotes > Bacteria > Actinomycetota > Nakamurella)
The steps and any description are KEGG's general ones. This genome's genes are matched to them by orthology.
Only part of this genome's gene assignments is listed here.

Reaction sequence 1 (genes listed for only part of it)
1. CO2 + D-Ribulose 1,5-bisphosphate => 3-Phospho-D-glycerate. Reaction R00024.
2. 3-Phospho-D-glycerate => 3-Phospho-D-glyceroyl phosphate. ATP + 3-Phospho-D-glycerate <=> ADP + 3-Phospho-D-glyceroyl phosphate (R01512, EC 2.7.2.3). Catalysed by phosphoglycerate kinase: EH165_07145.
3. 3-Phospho-D-glyceroyl phosphate => D-Glyceraldehyde 3-phosphate. D-Glyceraldehyde 3-phosphate + Orthophosphate + NAD+ <=> 3-Phospho-D-glyceroyl phosphate + NADH + H+ (R01061, EC 1.2.1.12). Catalysed by glyceraldehyde 3-phosphate dehydrogenase (phosphorylating): gap (EH165_07150).
4. D-Glyceraldehyde 3-phosphate <=> Glycerone phosphate (R01015, EC 5.3.1.1). Catalysed by triosephosphate isomerase (TIM): EH165_07140.
5. D-Glyceraldehyde 3-phosphate + Glycerone phosphate => D-Fructose 1,6-bisphosphate. D-Fructose 1,6-bisphosphate <=> Glycerone phosphate + D-Glyceraldehyde 3-phosphate (R01068, EC 4.1.2.13). Catalysed by fructose-bisphosphate aldolase, class II: EH165_14030.
6. D-Fructose 1,6-bisphosphate => D-Fructose 6-phosphate. Reaction R00762.
7. D-Fructose 6-phosphate + D-Glyceraldehyde 3-phosphate <=> D-Erythrose 4-phosphate + D-Xylulose 5-phosphate (R01067, EC 2.2.1.1). Catalysed by transketolase: EH165_07850.
8. D-Erythrose 4-phosphate + Glycerone phosphate => Sedoheptulose 1,7-bisphosphate. Sedoheptulose 1,7-bisphosphate <=> Glycerone phosphate + D-Erythrose 4-phosphate (R01829, EC 4.1.2.13). Catalysed by fructose-bisphosphate aldolase, class II: EH165_14030.
9. From the product of step 7: D-Erythrose 4-phosphate + D-Fructose 6-phosphate => Sedoheptulose 7-phosphate + D-Glyceraldehyde 3-phosphate. Sedoheptulose 7-phosphate + D-Glyceraldehyde 3-phosphate <=> D-Erythrose 4-phosphate + D-Fructose 6-phosphate (R08575, EC 2.2.1.2). Catalysed by transaldolase: tal (EH165_07855).
10. From the product of step 8: Sedoheptulose 1,7-bisphosphate => Sedoheptulose 7-phosphate. Reaction R01845.
11. Sedoheptulose 7-phosphate + D-Glyceraldehyde 3-phosphate <=> D-Ribose 5-phosphate + D-Xylulose 5-phosphate (R01641, EC 2.2.1.1). Catalysed by transketolase: EH165_07850.
12. D-Ribose 5-phosphate <=> D-Ribulose 5-phosphate (R01056, EC 5.3.1.6). Catalysed by ribose 5-phosphate isomerase B: EH165_09265.
13. From the product of step 11: D-Xylulose 5-phosphate => D-Ribulose 5-phosphate. D-Ribulose 5-phosphate <=> D-Xylulose 5-phosphate (R01529, EC 5.1.3.1). Catalysed by ribulose-phosphate 3-epimerase: rpe (EH165_04650).
14. D-Ribulose 5-phosphate => D-Ribulose 1,5-bisphosphate. Reaction R01523.

Further reactions
- Oxaloacetate => (S)-Malate. (S)-Malate + NAD+ <=> Oxaloacetate + NADH + H+ (R00342, EC 1.1.1.37). Catalysed by malate dehydrogenase: EH165_07875.

This pathway is Carbon fixation in photosynthetic organisms - Nakamurella antarctica.
KEGG pathway nak00710
Class: Metabolism > Energy metabolism
